Glycine cleavage in Afipia carboxidovorans OM5

Genome GCF_000218565.1 (Alphaproteobacteria); 5 of 5 orthologous groups present.

- GcvP1, Glycine cleavage system protein P (pyridoxal-binding), N-terminal domain (COG0403; EC 1.4.4.2): OCA5_RS12875 (WP_244396154.1, 946 aa)
- GcvP2, Glycine cleavage system protein P (pyridoxal-binding), C-terminal domain (COG1003; EC 1.4.4.2): OCA5_RS12875 (WP_244396154.1, 946 aa)
- GcvT, Glycine cleavage system protein T (aminomethyltransferase) (COG0404; EC 2.1.2.10): OCA5_RS12865 (WP_012562595.1, 382 aa)
- GcvH, Glycine cleavage system protein H (lipoate-binding) (COG0509): OCA5_RS12870 (WP_012562594.1, 121 aa)
- Lpd, Dihydrolipoyl dehydrogenase (COG1249; EC 1.8.1.4): OCA5_RS07730 (WP_013913022.1, 461 aa), OCA5_RS08855 (WP_012563420.1, 473 aa), OCA5_RS16845 (WP_012561760.1, 467 aa), OCA5_RS17995 (WP_012564871.1, 484 aa)
